Protein biosynthesis > ribosome biogenesis > large ribosomal subunit (LSU) > LSU proteome > component RPL14
Vaccinium macrocarpon, MapMan bin assignment (PLAZA 5.0)

Identifier: 17.1.2.1.15
Parent bin: Protein biosynthesis > ribosome biogenesis > large ribosomal subunit (LSU) > LSU proteome

Genes assigned to this bin (3):
- vmacro02680
- vmacro14810
- vmacro15453
